L-tryptophan biosynthesis in Flavobacterium luteum

Class: Amino-acid biosynthesis. Proteins placed by automatic annotation (unreviewed entries).

Sub-pathway: L-tryptophan from chorismate
Step 2 of 5: anthranilate phosphoribosyltransferase (EC 2.4.2.18). Genes: trpD (F6464_00675, A0A7J5AKX8)
  N-(5-phospho-beta-D-ribosyl)anthranilate + diphosphate = 5-phospho-alpha-D-ribose 1-diphosphate + anthranilate [RHEA:11768]
Step 3 of 5: phosphoribosylanthranilate isomerase (EC 5.3.1.24). Genes: trpF (F6464_00665, A0A7J5AJ35)
  N-(5-phospho-beta-D-ribosyl)anthranilate = 1-(2-carboxyphenylamino)-1-deoxy-D-ribulose 5-phosphate [RHEA:21540]
Step 4 of 5: indole-3-glycerol-phosphate synthase (EC 4.1.1.48). Genes: trpC (F6464_00670, A0A7J5AJP7)
  1-(2-carboxyphenylamino)-1-deoxy-D-ribulose 5-phosphate + H(+) = (1S,2R)-1-C-(indol-3-yl)glycerol 3-phosphate + CO2 + H2O [RHEA:23476]
Step 5 of 5: tryptophan synthase (EC 4.2.1.20). Genes: trpB (F6464_00660, A0A7J5AJ71), trpA (F6464_00650, A0A7J5AJ72)
  (1S,2R)-1-C-(indol-3-yl)glycerol 3-phosphate + L-serine = D-glyceraldehyde 3-phosphate + L-tryptophan + H2O [RHEA:10532]
